Pathway: C5-Branched dibasic acid metabolism - Streptantibioticus cattleyicolor NRRL 8057 = DSM 46488
KEGG pathway scy00660
Organism: Streptantibioticus cattleyicolor NRRL 8057 = DSM 46488 (Prokaryotes > Bacteria > Actinomycetota > Streptantibioticus)
Projected from a reference pathway through KEGG orthologs, so not all of it need apply to this organism.
Class: Metabolism > Carbohydrate metabolism

Isoleucine biosynthesis, pyruvate => 2-oxobutanoate (module M00535, partly present):
(1) Pyruvate => (R)-2-Methylmalate. Reaction R07399. No gene is listed for this step.
(2) (R)-2-Methylmalate <=> 2-Methylmaleate. (R)-2-Methylmalate <=> 2-Methylmaleate + H2O (R03896, EC 4.2.1.35). Catalysed by 3-isopropylmalate/(R)-2-methylmalate dehydratase large subunit: SCATT_43750, SCATT_p00400; 3-isopropylmalate/(R)-2-methylmalate dehydratase small subunit: SCATT_43760, SCATT_p00410.
(3) 2-Methylmaleate <=> D-erythro-3-Methylmalate. 2-Methylmaleate + H2O <=> D-erythro-3-Methylmalate (R03898, EC 4.2.1.35). Catalysed by 3-isopropylmalate/(R)-2-methylmalate dehydratase large subunit: SCATT_43750, SCATT_p00400; 3-isopropylmalate/(R)-2-methylmalate dehydratase small subunit: SCATT_43760, SCATT_p00410.
(4) D-erythro-3-Methylmalate <=> 2-Oxobutanoate. 2-Oxobutanoate + CO2 + NADH + H+ <=> D-erythro-3-Methylmalate + NAD+ (R00994, EC 1.1.1.85). Catalysed by 3-isopropylmalate dehydrogenase: SCATT_43420.

Further reactions:
* Pyruvate => Parapyruvate. Parapyruvate <=> 2 Pyruvate (R00008, EC 4.1.3.17). Catalysed by 4-hydroxy-4-methyl-2-oxoglutarate aldolase: SCATT_p09480.
* Pyruvate => (S)-2-Acetolactate. (S)-2-Acetolactate + CO2 <=> 2 Pyruvate (R00226, EC 2.2.1.6). Catalysed by acetolactate synthase I/II/III large subunit: SCATT_02010, SCATT_43230; acetolactate synthase I/III small subunit: SCATT_43240.
* L-threo-3-Methylaspartate <=> L-Glutamate (R00262, EC 5.4.99.1). Catalysed by methylaspartate mutase sigma subunit: SCATT_p03540; methylaspartate mutase epsilon subunit: SCATT_p03530.
* Propanoyl-CoA + Glyoxylate <=> L-erythro-3-Methylmalyl-CoA (R00934, EC 4.1.3.24). Catalysed by malyl-CoA/(S)-citramalyl-CoA lyase: SCATT_43520.
* Itaconate <=> Itaconyl-CoA. ATP + Itaconate + CoA <=> ADP + Orthophosphate + Itaconyl-CoA (R02404, EC 6.2.1.5). Catalysed by succinyl-CoA synthetase alpha subunit: SCATT_36930; succinyl-CoA synthetase beta subunit: SCATT_36920.
* (3S)-Citramalyl-CoA <=> Pyruvate. (3S)-Citramalyl-CoA <=> Acetyl-CoA + Pyruvate (R00237, EC 4.1.3.25). Catalysed by malyl-CoA/(S)-citramalyl-CoA lyase: SCATT_43520.

Compounds on the reference map, across all species:
Pyruvate; Acetyl-CoA; L-Glutamate; 2-Oxoglutarate; Acetate; Glyoxylate; Propanoyl-CoA; 2-Oxobutanoate; cis-Aconitate; Itaconate; Itaconyl-CoA; 4-Methylene-L-glutamate; (R)-Acetoin; (3S)-Citramalyl-CoA; 4-Methylene-L-glutamine; Mesaconate; 2-Methylmaleate; trans-Aconitate; (R)-2-Methylmalate; (S)-2-Methylmalate; 2-Hydroxyglutarate; Propanoyl phosphate; L-threo-3-Methylaspartate; (S)-2-Acetolactate; L-erythro-3-Methylmalyl-CoA; 2-Methylfumaryl-CoA; L-threo-3-Methylmalate; Methyloxaloacetate; D-threo-3-Methylmalate; D-erythro-3-Methylmalate; Parapyruvate; 4-Hydroxy-4-methylglutamate; 4-Methylene-2-oxoglutarate; 4-Methyl-L-glutamate; 2-Hydroxyparaconate

Related pathways:
* Glycolysis / Gluconeogenesis; Citrate cycle (TCA cycle); Alanine, aspartate and glutamate metabolism; Valine, leucine and isoleucine biosynthesis; Pyruvate metabolism; Propanoate metabolism; Nicotinate and nicotinamide metabolism
